Rfesd
Organism: Mus musculus (translated from human by orthology)
Evidence: text mining, prediction, high-throughput screens or automatic expansion of pathway diagrams; not curated as such by hand
Identifier: Q8K2P6
Protein name: Rieske domain-containing protein

Text-mined or predicted regulation:
Transcription factors without a cited paper, each regulates transcription of Rfesd: Ctcf, E2f4, Egr1, Esr1, Ets1, Gata2, Gata3, Hnf4a, Stat1, Tfap2c [PAZAR, DoRothEA confidence D]; Foxa1 [ENCODE-proximal, PAZAR, DoRothEA confidence D]; Gata1, Nr3c1 [ENCODE-proximal]; Znf639 [ReMap, DoRothEA confidence D]